DUMP biosynthesis in Ferrithrix thermotolerans DSM 19514

Class: Pyrimidine metabolism. Proteins placed by automatic annotation (unreviewed entries).

Sub-pathway: dUMP from dCTP (dUTP route)
Step 2 of 2: dUTP diphosphatase (EC 3.6.1.23). Genes: dut (SAMN02745225_00046, A0A1M4S4Y1)
  dUTP + H2O = dUMP + diphosphate + H(+) [RHEA:10248]
